L-ascorbate biosynthesis in Streptomyces zinciresistens K42

Class: Cofactor biosynthesis. Proteins placed by automatic annotation (unreviewed entries).

Other members. Genes: SZN_28868 (G2GJT1)
